KBase model GCF_001477655.1: Fatty acid biosynthesis
Organism: Methanobrevibacter millerae
15 reactions and 5 genes.
The model file names no subsystems; reactions are grouped by the subsystem or pathway that their identifiers have in BiGG, VMH, KEGG or MetaCyc, so a group may be only a fragment of its pathway.

- ATP + H2CO3 + Holo-[carboxylase] ⇌ ADP + Phosphate + H+ + Carboxybiotin-carboxyl-carrier protein in the cytosol. biotin-carboxyl-carrier-protein:carbon-dioxide ligase (ADP-forming) (EC 6.3.4.14), encoded by SM9_RS08265.
- NADP + R-3-hydroxypalmitoyl-acyl-carrierprotein- ⇌ NADPH + 3-oxohexadecanoyl-acp in the cytosol. (3R)-3-Hydroxypalmitoyl-[acyl-carrier-protein]:NADP+ oxidoreductase (EC 1.1.1.100, 2.3.1.85, 2.3.1.86), encoded by SM9_RS04395 and SM9_RS09310.
- NADP + D-3-Hydroxydodecanoyl-[acp] ⇌ NADPH + 3-oxododecanoyl-acp in the cytosol. (3R)-3-Hydroxydodecanoyl-[acyl-carrier-protein]:NADP+ oxidoreductase (EC 1.1.1.100, 2.3.1.85, 2.3.1.86), encoded by SM9_RS04395 and SM9_RS09310.
- NADP + (R)-3-Hydroxydecanoyl-[acyl-carrier protein] ⇌ NADPH + H+ + 3-oxodecanoyl-acp in the cytosol. (3R)-3-Hydroxydecanoyl-[acyl-carrier-protein]:NADP+ oxidoreductase (EC 1.1.1.100, 2.3.1.85, 2.3.1.86), encoded by SM9_RS04395 and SM9_RS09310.
- NADP + D-3-Hydroxyhexanoyl-[acp] ⇌ NADPH + 3-Oxohexanoyl-[acp] in the cytosol. (3R)-3-Hydroxyhexanoyl-[acyl-carrier-protein]:NADP+ oxidoreductase (EC 1.1.1.100, 2.3.1.85, 2.3.1.86), encoded by SM9_RS04395 and SM9_RS09310.
- ATP + CoA + hexadecenoate ⇌ PPi + AMP + Hexadecenoyl-CoA in the cytosol. fatty-acid--CoA ligase (hexadecenoate), peroxisomal, encoded by SM9_RS03180 and SM9_RS04885.
- NADP + (R)-3-Hydroxybutanoyl-[acyl-carrier protein] ⇌ NADPH + Acetoacetyl-ACP in the cytosol. (3R)-3-Hydroxybutanoyl-[acyl-carrier protein]:NADP+ oxidoreductase (EC 1.1.1.100, 2.3.1.85, 2.3.1.86), encoded by SM9_RS04395 and SM9_RS09310.
- CoA + CO2 + Acetoacetyl-ACP → Acetyl-CoA + Malonyl-acyl-carrierprotein- in the cytosol. FabH (EC 2.3.1.180), no gene assigned.
- ATP + CoA + Palmitate → PPi + AMP + H+ + Palmitoyl-CoA in the cytosol. Palmitate:CoA ligase (AMP-forming) (EC 6.2.1.3), encoded by SM9_RS03180 and SM9_RS04885.
- NADP + HMA ⇌ NADPH + 3-oxotetradecanoyl-acp in the cytosol. (3R)-3-Hydroxytetradecanoyl-[acyl-carrier-protein]:NADP+ oxidoreductase (EC 1.1.1.100, 2.3.1.85, 2.3.1.86), encoded by SM9_RS04395 and SM9_RS09310.
- NADP + (R)-3-Hydroxyoctanoyl-[acyl-carrier protein] ⇌ NADPH + H+ + 3-oxooctanoyl-acp in the cytosol. (3R)-3-Hydroxyoctanoyl-[acyl-carrier-protein]:NADP+ oxidoreductase (EC 1.1.1.100, 2.3.1.85, 2.3.1.86), encoded by SM9_RS04395 and SM9_RS09310.
- 3 H2O + 3 NADP + CO2 + ACP + Hexadecenoyl-ACP → 3 NADPH + O2 + 2 H+ + Myristoyl-ACP + Malonyl-acyl-carrierprotein- in the cytosol. fatty-acyl-ACP synthase (n-C16:1ACP), mitochondrial, no gene assigned.
- 3 H2O + 3 NADP + CO2 + ACP + Tetradecenoyl-ACP → 3 NADPH + O2 + 2 H+ + Dodecanoyl-ACP + Malonyl-acyl-carrierprotein- in the cytosol. fatty-acyl-ACP synthase (n-C14:1ACP), mitochondrial, no gene assigned.
- ocdca + ACP → H2O + Octadecanoyl-ACP in the cytosol. fatty-acyl-ACP hydrolase (EC 3.1.2.14), no gene assigned.
- PPi + AMP + Tetradecenoyl-CoA → ATP + CoA + tetradecenoate in the cytosol. fatty-acid--CoA ligase (tetradecenoate), peroxisomal, no gene assigned.